A KEGG organism pathway
Organism: Rhizobium hidalgonense (Prokaryotes > Bacteria > Alphaproteobacteria > Rhizobium)
Derived from the reference map by orthology, which does not show that the pathway is active here.

Reactions:
- Formaldehyde => Formate. Formaldehyde + NAD+ + H2O <=> Formate + NADH + H+ (R00604, EC 1.2.1.46). Catalysed by glutathione-independent formaldehyde dehydrogenase: fdhA (FFM81_022500).
- Chloroacetaldehyde => Chloroacetic acid. Chloroacetaldehyde + NAD+ + H2O <=> Chloroacetic acid + NADH + H+ (R05286, EC 1.2.1.3). Catalysed by aldehyde dehydrogenase (NAD+): FFM81_022615, FFM81_025650, FFM81_025820.
- Chloroacetic acid => Glycolate. Chloroacetic acid + H2O <=> Glycolate + Hydrochloric acid (R05287, EC 3.8.1.2, 3.8.1.3). Catalysed by 2-haloacid dehalogenase: FFM81_022625, FFM81_016020, FFM81_025635, FFM81_025655, FFM81_026890; haloacetate dehalogenase: FFM81_023875.
- trans-3-Chloro-2-propene-1-ol => trans-3-Chloroallyl aldehyde. trans-3-Chloro-2-propene-1-ol + NAD+ <=> trans-3-Chloroallyl aldehyde + NADH + H+ (R05233, EC 1.1.1.1). Catalysed by alcohol dehydrogenase: FFM81_015055, FFM81_006725, FFM81_008865; S-(hydroxymethyl)glutathione dehydrogenase / alcohol dehydrogenase: FFM81_010215, FFM81_024530.
- trans-3-Chloroallyl aldehyde => trans-3-Chloroacrylic acid. trans-3-Chloroallyl aldehyde + H2O <=> trans-3-Chloroacrylic acid + 2 H+ (R05237, EC 1.2.1.3). Catalysed by aldehyde dehydrogenase (NAD+): FFM81_022615, FFM81_025650, FFM81_025820.
- cis-3-Chloro-2-propene-1-ol => cis-3-Chloroallyl aldehyde. cis-3-Chloro-2-propene-1-ol + NAD+ <=> cis-3-Chloroallyl aldehyde + NADH + H+ (R05234, EC 1.1.1.1). Catalysed by alcohol dehydrogenase: FFM81_015055, FFM81_006725, FFM81_008865; S-(hydroxymethyl)glutathione dehydrogenase / alcohol dehydrogenase: FFM81_010215, FFM81_024530.
- cis-3-Chloroallyl aldehyde => cis-3-Chloroacrylic acid. cis-3-Chloroallyl aldehyde + H2O <=> cis-3-Chloroacrylic acid + 2 H+ (R05238, EC 1.2.1.3). Catalysed by aldehyde dehydrogenase (NAD+): FFM81_022615, FFM81_025650, FFM81_025820.
- Acetylene => Ethylene. Acetylene + Reduced ferredoxin + 2 H+ + ATP + H2O <=> Ethylene + Oxidized ferredoxin + ADP + Orthophosphate (R05496, EC 1.18.6.1). Catalysed by nitrogenase molybdenum-iron protein alpha chain: nifD (FFM81_032370); nitrogenase iron protein NifH: nifH (FFM81_032365); nitrogenase molybdenum-iron protein beta chain: nifK (FFM81_032375).

Name of this pathway: Chloroalkane and chloroalkene degradation - Rhizobium hidalgonense
KEGG pathway rhid00625
Class: Metabolism > Xenobiotics biodegradation and metabolism
